Organism: Candidatus Babela massiliensis 673862, genome GCF_000513475.1 (Other_Bacteria); 21 of 21 orthologous groups of one pathway present.

- RpsA, Ribosomal protein S1 (COG0539): BABL1_RS03965 (WP_023792697.1, 600 aa)
- RpsB, Ribosomal protein S2 (COG0052): BABL1_RS01095 (WP_023791290.1, 311 aa)
- RpsC, Ribosomal protein S3 (COG0092): BABL1_RS02015 (WP_023791741.1, 212 aa)
- RpsD, Ribosomal protein S4 or related protein (COG0522): BABL1_RS01920 (WP_023791688.1, 183 aa)
- RpsE, Ribosomal protein S5 (COG0098): BABL1_RS01960 (WP_023791712.1, 164 aa)
- RpsF, Ribosomal protein S6 (COG0360): BABL1_RS02875 (WP_023792158.1, 152 aa)
- RpsG, Ribosomal protein S7 (COG0049): BABL1_RS02065 (WP_023791768.1, 160 aa)
- RpsH, Ribosomal protein S8 (COG0096): BABL1_RS01975 (WP_023791719.1, 133 aa)
- RpsI, Ribosomal protein S9 (COG0103): BABL1_RS00970 (WP_023791241.1, 140 aa)
- RpsJ, Ribosomal protein S10 (COG0051): BABL1_RS02050 (WP_023791760.1, 101 aa)
- RpsK, Ribosomal protein S11 (COG0100): BABL1_RS01925 (WP_023791691.1, 127 aa)
- RpsL, Ribosomal protein S12 (COG0048): BABL1_RS02070 (WP_023791771.1, 124 aa)
- RpsM, Ribosomal protein S13 (COG0099): BABL1_RS01930 (WP_023791693.1, 129 aa)
- RpsN, Ribosomal protein S14 (COG0199): BABL1_RS01980 (WP_023791721.1, 61 aa)
- RpsO, Ribosomal protein S15P/S13E (COG0184): BABL1_RS02170 (WP_023791820.1, 87 aa)
- RpsP, Ribosomal protein S16 (COG0228): BABL1_RS02130 (WP_023791799.1, 81 aa)
- RpsQ, Ribosomal protein S17 (COG0186): BABL1_RS02000 (WP_023791732.1, 91 aa)
- RpsR, Ribosomal protein S18 (COG0238): BABL1_RS02880 (WP_023792160.1, 92 aa)
- RpsS, Ribosomal protein S19 (COG0185): BABL1_RS02025 (WP_023791747.1, 94 aa)
- RpsT, Ribosomal protein S20 (COG0268): BABL1_RS01170 (WP_023791313.1, 95 aa)
- RpsU, Ribosomal protein S21 (COG0828): BABL1_RS01380 (WP_023791411.1, 69 aa)

Pathway or system: Ribosome 30S subunit.
